Pathway: Protein processing in endoplasmic reticulum - Nipponia nippon (crested ibis)
KEGG pathway nni04141
Organism: Nipponia nippon (crested ibis) (Eukaryotes > Animals > Birds > other Neoaves)
The steps and any description are KEGG's general ones. This genome's genes are matched to them by orthology.
Class: Genetic Information Processing > Folding, sorting and degradation

The endoplasmic reticulum (ER) is a subcellular organelle where proteins are folded with the help of lumenal chaperones. Newly synthesized peptides enter the ER via the sec61 pore and are glycosylated. Correctly folded proteins are packaged into transport vesicles that shuttle them to the Golgi complex. Misfolded proteins are retained within the ER lumen in complex with molecular chaperones. Proteins that are terminally misfolded bind to BiP and are directed toward degradation through the proteasome in a process called ER-associated degradation (ERAD). Accumulation of misfolded proteins in the ER causes ER stress and activates a signaling pathway called the unfolded protein response (UPR). In certain severe situations, however, the protective mechanisms activated by the UPR are not sufficient to restore normal ER function and cells die by apoptosis.

[Genes]
- SEC61A2 (104014623): protein transport protein Sec61 subunit alpha isoform 2 isoform X1 [K10956]
- SEC61A1 (104022671): protein transport protein Sec61 subunit alpha isoform 1 [K10956]
- SEC61B (104018203): protein transport protein Sec61 subunit beta [K09481]
- SEC62 (104022047): translocation protein SEC62 [K12275]
- SEC63 (104011142): translocation protein SEC63 homolog [K09540]
- RPN1 (104022676): dolichyl-diphosphooligosaccharide--protein glycosyltransferase subunit 1 [K12666]
- RPN2 (104009593): dolichyl-diphosphooligosaccharide--protein glycosyltransferase subunit 2 [K12667]
- DAD1 (104012045): dolichyl-diphosphooligosaccharide--protein glycosyltransferase subunit DAD1 [K12668]
- STT3B (104013880): LOW QUALITY PROTEIN: dolichyl-diphosphooligosaccharide--protein glycosyltransferase subunit STT3B [K07151; EC 2.4.99.18]
- STT3A (104016655): dolichyl-diphosphooligosaccharide--protein glycosyltransferase subunit STT3A [K07151; EC 2.4.99.18]
- TUSC3 (104020831): tumor suppressor candidate 3 [K19478]
- MAGT1 (104023205): magnesium transporter protein 1 [K19478]
- OSTC (104021164): oligosaccharyltransferase complex subunit OSTC isoform X1 [K26501]
- KRTCAP2 (104020493): keratinocyte-associated protein 2 [K28202]
- 104021477: keratinocyte-associated protein 2 [K28202]
- CKAP4 (104020749): cytoskeleton-associated protein 4 [K13999]
- RRBP1 (104009543): LOW QUALITY PROTEIN: ribosome-binding protein 1 [K14000]
- SIL1 (104016565): nucleotide exchange factor SIL1 [K14001]
- HYOU1 (104016242): LOW QUALITY PROTEIN: hypoxia up-regulated protein 1 [K09486]
- HSPA5 (104023331): 78 kDa glucose-regulated protein [K09490; EC 5.6.1.10]
- DNAJB11 (104010670): dnaJ homolog subfamily [K09517]
- DNAJC1 (104016217): dnaJ homolog subfamily [K09521]

[Compounds on the reference map, across all species]
Calcium cation; (Glc)3 (GlcNAc)2 (Man)9 (Asn)1; (Glc)1 (GlcNAc)2 (Man)9 (Asn)1; (GlcNAc)2 (Man)9 (Asn)1; (GlcNAc)2 (Man)5 (Asn)1; (GlcNAc)2 (Man)8 (Asn)1

[Related pathways]
- N-Glycan biosynthesis; Proteasome; Protein export; Apoptosis
